Glutathione biosynthesis

Organism: Musa acuminata
Source: Plant Reactome R-MAC-1119483

Inferred computationally, by protein orthology, from the curated rice pathway; names of forms and residue numbers follow that pathway's proteins.

Part of: Cofactor biosyntheses

Steps:

Step 1. glutathione synthetase
Inputs: gGluCys + ATP + Gly
Outputs: GSH + Pi + ADP
Takes place in: cytosol
Catalysed by: Ma11_g17480, glutathione synthase activity (EC 6.3.2.3)
Where:
  gGluCys = L-gamma-glutamyl-L-cysteinate(1-)
  Gly = glycine zwitterion
  GSH = glutathionate(1-)

Genes (1): Ma11_g17480